# Nutrient uptake > metal homeostasis > reduction-based strategy uptake > metal ion-chelate reductase (FRO)

Organism: Lupinus albus
Source: MapMan bin assignment (PLAZA 5.0)

Genes assigned to this bin (14):
- Lalb_Chr17g0339291
- Lalb_Chr13g0297631
- Lalb_Chr17g0339271
- Lalb_Chr07g0184151
- Lalb_Chr17g0339281
- Lalb_Chr17g0339261
- Lalb_Chr17g0339351
- Lalb_Chr17g0339311
- Lalb_Chr17g0339301
- Lalb_Chr20g0119821
- Lalb_Chr04g0259141
- Lalb_Chr17g0339251
- Lalb_Chr17g0339341
- Lalb_Chr17g0339321

Identifier: 25.4.1.1
Parent bin: Nutrient uptake > metal homeostasis > reduction-based strategy uptake
